# Chloroalkane and chloroalkene degradation - Propionibacterium freudenreichii subsp. shermanii CIRM-BIA1
KEGG pathway pfr00625
Organism: Propionibacterium freudenreichii subsp. shermanii CIRM-BIA1 (Prokaryotes > Bacteria > Actinomycetota > Propionibacterium)
Projected from a reference pathway through KEGG orthologs, so not all of it need apply to this organism.
Class: Metabolism > Xenobiotics biodegradation and metabolism

## Reactions
* Chloroacetaldehyde => Chloroacetic acid. Chloroacetaldehyde + NAD+ + H2O <=> Chloroacetic acid + NADH + H+ (R05286, EC 1.2.1.3). Catalysed by aldehyde dehydrogenase (NAD+): aldB (PFREUD_19300).
* trans-3-Chloroallyl aldehyde => trans-3-Chloroacrylic acid. trans-3-Chloroallyl aldehyde + H2O <=> trans-3-Chloroacrylic acid + 2 H+ (R05237, EC 1.2.1.3). Catalysed by aldehyde dehydrogenase (NAD+): aldB.
* cis-3-Chloroallyl aldehyde => cis-3-Chloroacrylic acid. cis-3-Chloroallyl aldehyde + H2O <=> cis-3-Chloroacrylic acid + 2 H+ (R05238, EC 1.2.1.3). Catalysed by aldehyde dehydrogenase (NAD+): aldB.
